Organism: Capitella teleta. Proteins placed by automatic annotation (unreviewed entries).

Sub-pathway: D-ribose 5-phosphate from beta-D-ribopyranose
Step 2 of 2: ribokinase (EC 2.7.1.15). Genes: CapteG20019 (R7TV34)
  D-ribose + ATP = D-ribose 5-phosphate + ADP + H(+) [RHEA:13697]

Pathway: D-ribose degradation (carbohydrate metabolism) in Capitella teleta.
